Pentose phosphate pathway in Vagococcus penaei CD276T

Genome GCF_001998885.1 (Bacilli); 8 of 8 orthologous groups present.

- Zwf, Glucose-6-phosphate dehydrogenase (COG0364; EC 1.1.1.49): BW732_RS09375 (WP_077276508.1, 507 aa)
  D-glucose 6-phosphate + NADP(+) = 6-phospho-D-glucono-1,5-lactone + NADPH + H(+)
- Pgl, 6-phosphogluconolactonase (COG0363; EC 3.1.1.31): BW732_RS02205 (WP_077275260.1, 238 aa)
  6-phospho-D-glucono-1,5-lactone + H2O = 6-phospho-D-gluconate + H(+)
- Gnd, 6-phosphogluconate dehydrogenase (COG0362; EC 1.1.1.44): BW732_RS01480 (WP_077275126.1, 474 aa)
  6-phospho-D-gluconate + NADP(+) = D-ribulose 5-phosphate + CO2 + NADPH
- Rpe, Ribulose-5-phosphate 3-epimerase (COG0036; EC 5.1.3.1): BW732_RS07355 (WP_077276885.1, 218 aa)
  D-ribulose 5-phosphate = D-xylulose 5-phosphate
- RpiA, Ribose 5-phosphate isomerase A (COG0120; EC 5.3.1.6): BW732_RS06100 (WP_077275943.1, 226 aa)
  aldehydo-D-ribose 5-phosphate = D-ribulose 5-phosphate
- RpiB, Ribose 5-phosphate isomerase B (COG0698; EC 5.3.1.6): BW732_RS03410 (WP_077275472.1, 160 aa)
  aldehydo-D-ribose 5-phosphate = D-ribulose 5-phosphate
- TktA, Transketolase (COG0021; EC 2.2.1.1): BW732_RS03695 (WP_077275524.1, 664 aa)
  D-sedoheptulose 7-phosphate + D-glyceraldehyde 3-phosphate = aldehydo-D-ribose 5-phosphate + D-xylulose 5-phosphate
- TalB, Transaldolase (COG0176; EC 2.2.1.2): BW732_RS05485 (WP_077275837.1, 214 aa)
  D-sedoheptulose 7-phosphate + D-glyceraldehyde 3-phosphate = D-erythrose 4-phosphate + beta-D-fructose 6-phosphate
